Sulfur metabolism - Candidatus Cloacimonas acidaminovorans
KEGG pathway caci00920
Organism: Candidatus Cloacimonas acidaminovorans (Prokaryotes > Bacteria > Cloacimonadota > Cloacimonas)
Genes are placed on KEGG's reference pathway by orthology. The organism may not use every step.
Class: Metabolism > Energy metabolism

Reactions:
  O-Acetyl-L-serine + Hydrogen sulfide => L-Cysteine. O-Acetyl-L-serine + Hydrogen sulfide <=> L-Cysteine + Acetate (R00897, EC 2.5.1.47). Catalysed by cysteine synthase: CLOAM0983.
  3'-Phosphoadenylyl sulfate => Adenylyl sulfate. 3'-Phosphoadenylyl sulfate + H2O <=> Adenylyl sulfate + Orthophosphate (R00508, EC 3.1.3.7). Catalysed by bifunctional oligoribonuclease and PAP phosphatase NrnA: CLOAM0268.
